Organism: Lolium perenne
Source: MapMan bin assignment (PLAZA 5.0)

Genes assigned to this bin (2):
- V3.Lp_chr1_0G12678
- V3.Lp_chr7_0.1G7058

MapMan bin: Protein translocation > nucleus > nucleocytoplasmic transport > Ran-activating protein (Ran-GAP)
Identifier: 23.5.1.4
Parent bin: Protein translocation > nucleus > nucleocytoplasmic transport
